One subsystem of Gut microbiome atlas model msp_1691, a genome-scale metabolic model of unclassified Phascolarctobacterium (metagenomic species pangenome msp_1691): 4 reactions.
The model file names no subsystems; reactions are grouped by the subsystem or pathway that their identifiers have in BiGG, VMH, KEGG or MetaCyc, so a group may be only a fragment of its pathway.

- H2O + NADP + 2,5-Dioxopentanoate => NADPH + 2-Oxoglutarate + 2 H+ in the cytosol. 2,5-dioxopentanoate:NADP+ 5-oxidoreductase (EC 1.2.1.26), no gene assigned.
- UTP + Glucose-1-phosphate <=> PPi + UDP-glucose in the cytosol. UTP:alpha-D-glucose-1-phosphate uridylyltransferase (EC 2.7.7.9), no gene assigned.
- H2O + 2 NAD + UDP-glucose => 2 NADH + 3 H+ + UDPglucuronate in the cytosol. UDPglucose:NAD+ oxidoreductase (EC 1.1.1.22), no gene assigned.
- NADPH + H+ + L-Lyxulose => NADP + Xylitol in the cytosol. Xylitol:NADP+ 4-oxidoreductase (L-xylulose-forming) (EC 1.1.1.10), no gene assigned.

Subsystem: Pentose and glucuronate interconversions